# Tyrosine metabolism - Corynebacterium liangguodongii
KEGG pathway clia00350
Organism: Corynebacterium liangguodongii (Prokaryotes > Bacteria > Actinomycetota > Corynebacterium)
Derived from the reference map by orthology, which does not show that the pathway is active here.
Class: Metabolism > Amino acid metabolism

[Reactions]
  L-Tyrosine <=> 3-(4-Hydroxyphenyl)pyruvate. L-Tyrosine + 2-Oxoglutarate <=> 3-(4-Hydroxyphenyl)pyruvate + L-Glutamate (R00734, EC 2.6.1.9). Catalysed by histidinol-phosphate aminotransferase: hisC (C3E79_00590), C3E79_07345.
  Maleylpyruvate <=> 3-Fumarylpyruvate (R03868, EC 5.2.1.4). Catalysed by maleylpyruvate isomerase: C3E79_10240.
  Succinate semialdehyde => Succinate. Succinate semialdehyde + NAD+ + H2O <=> Succinate + NADH + H+ (R00713, EC 1.2.1.16). Catalysed by succinate-semialdehyde dehydrogenase / glutarate-semialdehyde dehydrogenase: gabD2 (C3E79_01630), C3E79_07955.
  Succinate semialdehyde => Succinate. Succinate semialdehyde + NADP+ + H2O <=> Succinate + NADPH + H+ (R00714, EC 1.2.1.16, 1.2.1.79). Catalysed by succinate-semialdehyde dehydrogenase / glutarate-semialdehyde dehydrogenase: gabD2, C3E79_07955.
